One subsystem of EMBL GEMs Bacillus horikoshii 20a, a genome-scale metabolic model of Bacillus horikoshii 20a: 8 reactions and 4 genes.
The model file names no subsystems; reactions are grouped by the subsystem or pathway that their identifiers have in BiGG, VMH, KEGG or MetaCyc, so a group may be only a fragment of its pathway.

1. Murein D,D-carboxypeptidase (murein5p3p) (periplasm), EC 3.4.16.4
   H2O + Two linked disacharide pentapeptide and tripeptide murein units (uncrosslinked, middle of chain) → D-Alanine + Two linked disacharide tetrapeptide and tripeptide murein units (uncrosslinked, middle of chain)  (periplasm)
   Genes: B4U37_RS00080 [WP_088016615_1]

2. Murein polymerizing transglycosylase
   2 Undecaprenyl-diphospho-N-acetylmuramoyl-(N-acetylglucosamine)-L-ala-D-glu-meso-2,6-diaminopimeloyl-D-ala-D-ala [cytosol] → 2 H+ [cytosol] + 2 Undecaprenyl diphosphate [cytosol] + Two linked disacharide pentapeptide murein units (uncrosslinked, middle of chain) [periplasm]
   Genes: B4U37_RS09485 [WP_088018045_1] or B4U37_RS20645 [WP_088019792_1]

3. Murein crosslinking transpeptidase 1A:(A2pm->D-ala) (periplasm)
   Two linked disacharide pentapeptide murein units (uncrosslinked, middle of chain) → D-Alanine + Two disacharide linked murein units, pentapeptide crosslinked tetrapeptide (A2pm->D-ala) (middle of chain)  (periplasm)
   Genes: WP_088018281.1

4. Murein D,D-carboxypeptidase (murein5px4p) (periplasm), EC 3.4.16.4
   H2O + Two disacharide linked murein units, pentapeptide crosslinked tetrapeptide (A2pm->D-ala) (middle of chain) → D-Alanine + Two disacharide linked murein units, tetrapeptide corsslinked tetrapeptide (A2pm->D-ala) (middle of chain)  (periplasm)
   Genes: B4U37_RS00080 [WP_088016615_1]

5. Murein crosslinking transpeptidase 1B:(A2pm->A2pm) (periplasm)
   Two linked disacharide pentapeptide murein units (uncrosslinked, middle of chain) → D-Alanyl-D-alanine + Two disacharide linked murein units, pentapeptide corsslinked tripeptide (A2pm->A2pm) (middle of chain)  (periplasm)
   Genes: WP_088018281.1

6. Murein L,D-carboxypeptidase (murein5px3p) (periplasm), EC 3.4.17.13
   H2O + Two disacharide linked murein units, pentapeptide corsslinked tripeptide (A2pm->A2pm) (middle of chain) → D-Alanyl-D-alanine + Two disacharide linked murein units, tripeptide crosslinked tripeptide (A2pm->A2pm) (middle of chain)  (periplasm)

7. Murein D,D-carboxypeptidase (murein5p5p) (periplasm), EC 3.4.16.4
   H2O + Two linked disacharide pentapeptide murein units (uncrosslinked, middle of chain) → D-Alanine + Two linked disacharide pentapeptide and tetrapeptide murein units (uncrosslinked, middle of chain)  (periplasm)
   Genes: B4U37_RS00080 [WP_088016615_1]

8. Murein D,D-carboxypeptidase (murein5p4p) (periplasm), EC 3.4.16.4
   H2O + Two linked disacharide pentapeptide and tetrapeptide murein units (uncrosslinked, middle of chain) → D-Alanine + Two linked disacharide tetrapeptide murein units (uncrosslinked, middle of chain)  (periplasm)
   Genes: B4U37_RS00080 [WP_088016615_1]

Subsystem: Murein Biosynthesis